# OPUNC03G15960 targets

Organism: Oryza punctata
Source: PlantRegMap
Method: promoter scan with the factor's binding motif, no further support

Genes with the motif in their promoter (370):
OPUNC01G28660, OPUNC12G16070, OPUNC06G14930, OPUNC02G15450, OPUNC06G22800, OPUNC10G12800, OPUNC06G03120, OPUNC01G02050, OPUNC07G18850, OPUNC01G14370, OPUNC04G03190, EPlOPUG00000000353, OPUNC03G35050, OPUNC06G23270, EPlOPUG00000002590, OPUNC09G02970, OPUNC05G10520, OPUNC07G05480, OPUNC01G15940, EPlOPUG00000000842, OPUNC12G04580, OPUNC01G01470, OPUNC07G19670, OPUNC09G13920, OPUNC11G03930,
OPUNC02G07430, EPlOPUG00000000602, EPlOPUG00000001903, OPUNC06G23390, OPUNC01G28710, OPUNC02G01810, OPUNC01G05740, OPUNC01G44660, OPUNC02G10900, EPlOPUG00000005039, OPUNC01G06710, OPUNC01G44180, OPUNC04G13730, EPlOPUG00000003624, OPUNC05G17570, OPUNC01G35710, OPUNC03G37670, OPUNC01G22310, OPUNC06G08890, OPUNC05G23960, OPUNC05G16010, OPUNC05G13760, OPUNC07G23470, EPlOPUG00000002945, OPUNC06G22950,
OPUNC01G15840, OPUNC04G21400, OPUNC04G15820, OPUNC01G36940, OPUNC10G11860, OPUNC12G03420, OPUNC04G23520, OPUNC06G22900, OPUNC12G16910, OPUNC12G16510, OPUNC02G27080, EPlOPUG00000000496, OPUNC09G07390, OPUNC07G11680, OPUNC02G14330, OPUNC01G12190, OPUNC05G03290, EPlOPUG00000001778, OPUNC07G16190, EPlOPUG00000004950, OPUNC06G00100, OPUNC05G25090, OPUNC06G16910, EPlOPUG00000004573, OPUNC08G12560,
OPUNC05G05500, OPUNC02G15180, OPUNC11G03500, OPUNC01G41880, OPUNC02G25440, OPUNC11G17180, OPUNC08G13790, OPUNC01G19030, OPUNC03G13610, EPlOPUG00000003405, OPUNC01G20020, OPUNC07G25000, OPUNC09G15100, OPUNC01G10750, EPlOPUG00000002137, OPUNC03G10850, OPUNC03G34530, OPUNC05G20060, OPUNC09G06530, EPlOPUG00000005165, OPUNC01G01590, OPUNC05G09650, EPlOPUG00000005167, OPUNC02G17810, OPUNC04G04340,
OPUNC03G11940, OPUNC06G03110, OPUNC07G15720, OPUNC01G14280, EPlOPUG00000000882, OPUNC06G13940, OPUNC01G00960, OPUNC09G04170, EPlOPUG00000000879, OPUNC02G23700, OPUNC05G12380, OPUNC04G17030, OPUNC06G24980, OPUNC07G20420, OPUNC03G21640, OPUNC07G08040, OPUNC07G15770, OPUNC08G13220, OPUNC03G11330, OPUNC07G01490, OPUNC09G08840, OPUNC01G06570, EPlOPUG00000001631, OPUNC01G17720, OPUNC11G07540,
OPUNC03G00580, OPUNC04G23760, OPUNC10G07730, OPUNC04G11770, OPUNC06G08740, OPUNC10G10840, OPUNC03G30380, OPUNC01G10790, OPUNC10G16430, OPUNC06G12520, OPUNC11G15750, OPUNC07G08920, OPUNC04G14130, OPUNC08G21560, OPUNC04G23260, OPUNC09G10420, OPUNC02G24460, OPUNC07G07070, OPUNC01G02820, OPUNC03G23160, OPUNC01G22770, OPUNC01G43450, OPUNC01G26350, OPUNC12G15910, OPUNC07G16350,
OPUNC05G25630, OPUNC08G09420, OPUNC08G05800, OPUNC07G06980, EPlOPUG00000003054, OPUNC01G26340, EPlOPUG00000002946, OPUNC06G12630, OPUNC08G05570, OPUNC10G18070, OPUNC06G15090, OPUNC11G18520, OPUNC09G06870, OPUNC01G18920, EPlOPUG00000004928, EPlOPUG00000000045, OPUNC02G01800, EPlOPUG00000002725, OPUNC02G02600, OPUNC03G02790, OPUNC03G23610, OPUNC06G22440, OPUNC03G27200, EPlOPUG00000000880, OPUNC09G01690,
OPUNC02G31300, OPUNC03G21280, OPUNC02G06830, OPUNC11G18740, OPUNC08G20530, OPUNC01G22470, EPlOPUG00000000180, OPUNC07G10560, OPUNC03G23280, OPUNC11G04280, OPUNC07G08910, EPlOPUG00000000003, OPUNC06G17250, OPUNC09G03050, OPUNC03G06540, OPUNC06G08000, OPUNC09G16820, OPUNC01G26360, OPUNC03G35230, OPUNC12G13280, EPlOPUG00000002697, OPUNC06G22110, OPUNC04G18780, OPUNC08G13180, OPUNC02G28010,
OPUNC01G11610, OPUNC02G17230, OPUNC01G12960, OPUNC05G25570, OPUNC11G15720, OPUNC05G20390, EPlOPUG00000004827, OPUNC04G22570, OPUNC07G23960, OPUNC08G15740, EPlOPUG00000004147, OPUNC04G25910, OPUNC01G30400, OPUNC03G11690, OPUNC03G08910, OPUNC01G01600, OPUNC11G03950, OPUNC02G16550, OPUNC10G16280, OPUNC04G24940, EPlOPUG00000003980, OPUNC12G11350, OPUNC08G20410, OPUNC06G23380, EPlOPUG00000003990,
OPUNC12G00220, OPUNC03G06990, OPUNC06G04810, OPUNC05G22130, OPUNC06G18890, OPUNC01G16040, OPUNC01G38720, OPUNC12G09470, OPUNC08G12580, OPUNC01G01390, OPUNC05G22410, OPUNC01G15820, OPUNC05G19820, OPUNC10G00820, OPUNC04G02520, OPUNC11G02770, OPUNC03G20570, OPUNC01G14330, OPUNC01G21410, OPUNC12G05550, OPUNC05G15750, OPUNC01G40560, OPUNC05G06490, OPUNC05G03700, OPUNC01G25600,
OPUNC06G25910, OPUNC08G00860, OPUNC04G15450, EPlOPUG00000004951, OPUNC02G11320, OPUNC04G11910, OPUNC03G16080, OPUNC03G37400, OPUNC04G17480, OPUNC05G17390, EPlOPUG00000003982, OPUNC05G09250, OPUNC09G11440, EPlOPUG00000002170, EPlOPUG00000002733, EPlOPUG00000003403, OPUNC04G08080, EPlOPUG00000003055, EPlOPUG00000003382, OPUNC06G23490, OPUNC05G14230, OPUNC02G00450, OPUNC02G26730, OPUNC11G02110, OPUNC06G12820,
OPUNC01G05750, OPUNC06G24410, EPlOPUG00000001617, OPUNC06G04830, OPUNC08G03160, OPUNC04G20510, OPUNC06G16190, OPUNC12G18550, OPUNC07G23750, OPUNC04G23220, OPUNC01G36930, OPUNC01G44080, OPUNC05G14810, OPUNC09G13260, OPUNC04G17210, OPUNC07G24200, OPUNC09G09390, OPUNC03G18080, OPUNC03G23580, OPUNC12G04620, OPUNC03G01370, OPUNC07G25240, OPUNC02G02500, EPlOPUG00000000448, EPlOPUG00000003175,
OPUNC01G44140, OPUNC09G09210, OPUNC03G36150, OPUNC04G26060, OPUNC12G04610, OPUNC09G16930, OPUNC08G13120, OPUNC06G19910, OPUNC04G00880, OPUNC04G07600, OPUNC03G15020, OPUNC01G40300, OPUNC01G25190, OPUNC11G01080, OPUNC03G29760, OPUNC03G21180, OPUNC07G17930, OPUNC01G18200, OPUNC09G00610, OPUNC08G04790, OPUNC12G03510, OPUNC03G29060, OPUNC02G29720, OPUNC01G31100, EPlOPUG00000002187,
OPUNC05G07890, OPUNC02G32540, OPUNC06G22940, OPUNC03G37360, OPUNC02G30600, OPUNC02G34420, OPUNC02G29820, OPUNC09G18440, OPUNC03G16090, OPUNC01G38440, EPlOPUG00000001305, OPUNC10G05200, OPUNC07G20550, OPUNC10G14590, OPUNC01G17710, OPUNC08G13030, OPUNC06G02780, OPUNC05G10000, OPUNC03G32150, OPUNC03G29800, OPUNC02G01060, OPUNC11G02480, OPUNC01G25590, OPUNC03G27300, OPUNC02G13020,
OPUNC06G01220, OPUNC03G00810, OPUNC08G17140, OPUNC03G15940, EPlOPUG00000003142, OPUNC03G31190, EPlOPUG00000000671, OPUNC07G25190, OPUNC08G19070, OPUNC03G03130, OPUNC01G39090, OPUNC10G04470, OPUNC12G15730, OPUNC06G07990, OPUNC09G16860, OPUNC08G13800, OPUNC02G33730, OPUNC04G09860, OPUNC05G22600, OPUNC04G10840
